Signal amplification

Organism: Gallus gallus
Source: Reactome R-GGA-392518

Inferred computationally, by protein orthology, from the curated human pathway; names of forms and residue numbers follow that pathway's proteins.

Evidence (PubMed): 16543958, 12681240, 18077812, 17059469, 11511514

Parent pathway: Platelet activation, signaling and aggregation
Child pathways:
- ADP signalling through P2Y purinoceptor 1
- ADP signalling through P2Y purinoceptor 12
- Thromboxane signalling through TP receptor

Members (sub-pathways included) (26): AAMP, GNA11, GNA13, GNA14, GNAI1, GNAI2, GNAI3, GNAT3, GNB1, GNB3, GNB4, GNB5, GNG10, GNG11, GNG12, GNG5, GNG7, GNGT2, MAPK14, P2RY1, P2RY12, PLA2G4A, RCJMB04_22c19, RCJMB04_23b22, SRC, TBXA2R